Pathway: DNA replication - Phnomibacter ginsenosidimutans
KEGG pathway fls03030
Organism: Phnomibacter ginsenosidimutans (Prokaryotes > Bacteria > Bacteroidota > Phnomibacter)
Genes are placed on KEGG's reference pathway by orthology. The organism may not use every step.
Only part of this genome's gene assignments is listed here.
Class: Genetic Information Processing > Replication and repair

A complex network of interacting proteins and enzymes is required for DNA replication. Generally, DNA replication follows a multistep enzymatic pathway. At the DNA replication fork, a DNA helicase (DnaB or MCM complex) precedes the DNA synthetic machinery and unwinds the duplex parental DNA in cooperation with the SSB or RPA. On the leading strand, replication occurs continuously in a 5 to 3 direction, whereas on the lagging strand, DNA replication occurs discontinuously by synthesis and joining of short Okazaki fragments. In prokaryotes, the leading strand replication apparatus consists of a DNA polymerase (pol III core), a sliding clamp (beta), and a clamp loader (gamma delta complex). The DNA primase (DnaG) is needed to form RNA primers. Normally, during replication of the lagging-strand DNA template, an RNA primer is removed either by an RNase H or by the 5 to 3 exonuclease activity of DNA pol I, and the DNA ligase joins the Okazaki fragments. In eukaryotes, three DNA polymerases (alpha, delta, and epsilon) have been identified. DNA primase forms a permanent complex with DNA polymerase alpha. PCNA and RFC function as a clamp and a clamp loader. FEN 1 and RNase H1 remove the RNA from the Okazaki fragments and DNA ligase I joins the DNA.

Genes:
  ligA (GLV81_01165): NAD-dependent DNA ligase LigA [K01972; EC 6.5.1.2]
  dnaB (GLV81_01420): replicative DNA helicase [K02314; EC 5.6.2.3]
  dnaG (GLV81_09780): DNA primase [K02316; EC 2.7.7.101]
  dnaE (GLV81_09700): DNA polymerase III subunit alpha [K02337; EC 2.7.7.7]
  holA (GLV81_07155): DNA polymerase III subunit delta [K02340; EC 2.7.7.7]
  GLV81_01350: hypothetical protein [K02341; EC 2.7.7.7]
  GLV81_07665: DNA polymerase III subunit epsilon [K02342; EC 2.7.7.7]
  GLV81_13355: 3'-5' exonuclease [K02342; EC 2.7.7.7]
  GLV81_13250: DNA polymerase III subunit gamma/tau [K02343; EC 2.7.7.7]
  ssb (GLV81_01655): single-strand DNA-binding protein [K03111]
  ssb (GLV81_01735): single-strand DNA-binding protein [K03111]
  ssb (GLV81_08275): single-strand DNA-binding protein [K03111]
  GLV81_18030: ribonuclease HII [K03470; EC 3.1.26.4]
